Gluconeogenesis in Chitinophaga niastensis

Class: Carbohydrate biosynthesis. Proteins placed by automatic annotation (unreviewed entries).

Member: pyruvate, water dikinase (EC 2.7.9.2). Genes: CLV51_106165 (A0A2P8HDJ7)
  pyruvate + ATP + H2O = phosphoenolpyruvate + AMP + phosphate + 2 H(+) [RHEA:11364]
Member: glucose-6-phosphate isomerase (EC 5.3.1.9). Genes: pgi (CLV51_11222, A0A2P8H8G3)
  alpha-D-glucose 6-phosphate = beta-D-fructose 6-phosphate [RHEA:11816]
Member: triose-phosphate isomerase (EC 5.3.1.1). Genes: tpiA (CLV51_102999, A0A2P8HPL2)
  D-glyceraldehyde 3-phosphate = dihydroxyacetone phosphate [RHEA:18585]
Member: phosphoenolpyruvate carboxykinase (ATP) (EC 4.1.1.49). Genes: pckA (CLV51_1011506, A0A2P8HVA7)
  oxaloacetate + ATP = phosphoenolpyruvate + ADP + CO2 [RHEA:18617]
Member: pyruvate carboxylase (EC 6.4.1.1). Genes: CLV51_10820 (A0A2P8HAY9)
  hydrogencarbonate + pyruvate + ATP = oxaloacetate + ADP + phosphate + H(+) [RHEA:20844]
